Aromatic amino acid biosynthesis in Alistipes finegoldii DSM 17242

Genome GCF_000265365.1 (Bacteroidota); 11 of 23 orthologous groups present.

- AroGA, 3-deoxy-D-arabino-heptulosonate 7-phosphate (DAHP) synthase (COG2876; EC 2.5.1.54): ALFI_RS05795 (WP_014775128.1, 354 aa)
- AroB, 3-dehydroquinate synthetase (COG0337; EC 4.2.3.4): ALFI_RS12280 (WP_009596939.1, 338 aa)
- AroQ, 3-dehydroquinate dehydratase (COG0757; EC 4.2.1.10): ALFI_RS00670 (WP_014774361.1, 142 aa)
- AroE, Shikimate 5-dehydrogenase (COG0169; EC 1.1.1.25): ALFI_RS15385 (WP_014776490.1, 245 aa)
- AroK, Shikimate kinase (COG0703; EC 2.7.1.71): ALFI_RS14050 (WP_014776295.1, 174 aa)
- AroA, 5-enolpyruvylshikimate-3-phosphate synthase (COG0128; EC 2.5.1.19): ALFI_RS00885 (WP_014774389.1, 414 aa)
- AroC, Chorismate synthase (COG0082; EC 4.2.3.5): ALFI_RS00890 (WP_014774390.1, 324 aa)
- PheA, Chorismate mutase (COG1605; EC 5.4.99.5): ALFI_RS05795 (WP_014775128.1, 354 aa)
- PheA2, Prephenate dehydratase (COG0077; EC 4.2.1.51): ALFI_RS05790 (WP_014775127.1, 281 aa)
- TyrA, Prephenate dehydrogenase (COG0287; EC 1.3.1.12): ALFI_RS01310 (WP_014774461.1, 280 aa)
- TrpB2, Predicted alternative tryptophan synthase beta-subunit (paralog of TrpB) (COG1350; EC 4.2.1.20): ALFI_RS15520 (WP_014776514.1, 453 aa)
Not found in this genome: AroG1 (COG0722), AroG2 (COG3200), AroD (COG0710), AroK2 (COG1685), AroH (COG4401), TrpE (COG0147), PabA (COG0512), TrpD (COG0547), TrpF (COG0135), TrpC (COG0134), TrpA (COG0159), TrpB (COG0133)
